Heparin biosynthesis in Colius striatus

Class: Glycan metabolism. Proteins placed by automatic annotation (unreviewed entries).

Member: heparosan-N-sulfate-glucuronate 5-epimerase (EC 5.1.3.17). Genes: N325_04042 (A0A091KYX6)
  [heparosan-N-sulfate](n) = [heparan-N-sulfate](n) [RHEA:20197]
Other members. Genes: N325_11557 (A0A091JY84), N325_07831 (A0A091KCI1)
